Pathway: Cyanoamino acid metabolism - Streptomyces finlayi
KEGG pathway sfiy00460
Organism: Streptomyces finlayi (Prokaryotes > Bacteria > Actinomycetota > Streptomyces)
The steps and any description are KEGG's general ones. This genome's genes are matched to them by orthology.
Class: Metabolism > Metabolism of other amino acids

Reactions:
  L-Asparagine => L-Aspartate. L-Asparagine + H2O <=> L-Aspartate + Ammonia (R00485, EC 3.5.1.1). Catalysed by L-asparaginase: F0344_07305.
  3-Cyano-L-alanine => gamma-Glutamyl-beta-cyanoalanine. 3-Cyano-L-alanine + L-Glutamate <=> gamma-Glutamyl-beta-cyanoalanine + H2O (R03970, EC 2.3.2.2). Catalysed by gamma-glutamyltranspeptidase / glutathione hydrolase: ggt (F0344_04120).
  3-Aminopropiononitrile => gamma-Glutamyl-beta-aminopropiononitrile. 3-Aminopropiononitrile + L-Glutamate <=> gamma-Glutamyl-beta-aminopropiononitrile + H2O (R03971, EC 2.3.2.2). Catalysed by gamma-glutamyltranspeptidase / glutathione hydrolase: ggt.
  Dhurrin => (S)-4-Hydroxymandelonitrile. Dhurrin + H2O <=> (S)-4-Hydroxymandelonitrile + beta-D-Glucose (R10035, EC 3.2.1.21). Catalysed by beta-glucosidase: F0344_03235, F0344_09155, F0344_26220; beta-glucosidase: F0344_11550, F0344_23360, F0344_34000.
  Glycine <=> L-Serine. 5,10-Methylenetetrahydrofolate + Glycine + H2O <=> Tetrahydrofolate + L-Serine (R00945, EC 2.1.2.1). Catalysed by glycine hydroxymethyltransferase: F0344_09455, F0344_09970.
  Prunasin => Mandelonitrile. Prunasin + H2O <=> Mandelonitrile + D-Glucose (R02558, EC 3.2.1.21). Catalysed by beta-glucosidase: F0344_03235, F0344_09155, F0344_26220; beta-glucosidase: F0344_11550, F0344_23360, F0344_34000.
  Amygdalin => Prunasin. Prunasin + D-Glucose <=> Amygdalin + H2O (R02985, EC 3.2.1.21). Catalysed by beta-glucosidase: F0344_03235, F0344_09155, F0344_26220; beta-glucosidase: F0344_11550, F0344_23360, F0344_34000.
  Lotaustralin => (2R)-2-Hydroxy-2-methylbutanenitrile. Lotaustralin + H2O <=> (2R)-2-Hydroxy-2-methylbutanenitrile + beta-D-Glucose (R10039, EC 3.2.1.21). Catalysed by beta-glucosidase: F0344_03235, F0344_09155, F0344_26220; beta-glucosidase: F0344_11550, F0344_23360, F0344_34000.
  Linamarin => Acetone cyanohydrin. Linamarin + H2O <=> Acetone cyanohydrin + beta-D-Glucose (R10040, EC 3.2.1.21). Catalysed by beta-glucosidase: F0344_03235, F0344_09155, F0344_26220; beta-glucosidase: F0344_11550, F0344_23360, F0344_34000.

Compounds on the reference map, across all species:
Ammonia; Glycine; L-Aspartate; L-Serine; L-Phenylalanine; L-Tyrosine; L-Cysteine; L-Asparagine; L-Valine; Glutamate; L-Isoleucine; Formamide; Mandelonitrile; Prunasin; Hydrogen cyanide; Alanine; Linamarin; 3-Cyano-L-alanine; Acetone cyanohydrin; N-Hydroxy-L-tyrosine; (E)-2-Methylpropanal oxime; (S)-4-Hydroxymandelonitrile; (E)-4-Hydroxyphenylacetaldoxime; Dhurrin; 3-Aminopropiononitrile; gamma-Glutamyl-beta-cyanoalanine; alpha-Aminopropiononitrile; gamma-Amino-gamma-cyanobutanoate; gamma-Glutamyl-beta-aminopropiononitrile; Amygdalin; Lotaustralin; N,N-Dihydroxy-L-tyrosine; Phenylacetonitrile; (Z)-Phenylacetaldehyde oxime; (2R)-2-Hydroxy-2-methylbutanenitrile; (E)-2-Methylbutanal oxime; N-Hydroxy-L-phenylalanine; (E)-Phenylacetaldoxime; N,N-Dihydroxy-L-phenylalanine; N-Hydroxy-L-isoleucine; N,N-Dihydroxy-L-isoleucine; (Z)-2-Methylbutanal oxime; N-Hydroxy-L-valine; N,N-Dihydroxy-L-valine; (Z)-2-Methylpropanal oxime

Related pathways:
  Alanine, aspartate and glutamate metabolism; Glycine, serine and threonine metabolism; Cysteine and methionine metabolism; Valine, leucine and isoleucine biosynthesis; Tyrosine metabolism; Phenylalanine metabolism; beta-Alanine metabolism; Selenocompound metabolism; D-Amino acid metabolism; Glutathione metabolism; Nitrogen metabolism
